Organism: Pararhizobium antarcticum. Proteins placed by automatic annotation (unreviewed entries).

Sub-pathway: FAD from FMN
Step 1 of 1: FAD synthase (EC 2.7.7.2); riboflavin kinase (EC 2.7.1.26). Genes: AX760_10355 (A0A657LYS8)
  FMN + ATP + H(+) = FAD + diphosphate [RHEA:17237]
  riboflavin + ATP = FMN + ADP + H(+) [RHEA:14357]

Pathway: FAD biosynthesis (cofactor biosynthesis) in Pararhizobium antarcticum.
